FMN biosynthesis in Drechslerella stenobrocha 248

Class: Cofactor biosynthesis. Proteins placed by automatic annotation (unreviewed entries).

Sub-pathway: FMN from riboflavin (ATP route)
Step 1 of 1: riboflavin kinase (EC 2.7.1.26). Genes: DRE_04322 (W7HSW6)
  riboflavin + ATP = FMN + ADP + H(+) [RHEA:14357]
